RNA processing > pre-RNA splicing > spliceosome-associated non-snRNP MOS4-associated complex (MAC) > associated components > component Bud13
Lotus japonicus, MapMan bin assignment (MapMan store resource 543)

Identifier: 16.1.3.2.10
Parent bin: RNA processing > pre-RNA splicing > spliceosome-associated non-snRNP MOS4-associated complex (MAC) > associated components

Genes assigned to this bin (1):
- lotjagi3g1v0383500
